Pathway: Penicillin and cephalosporin biosynthesis - Methylobacterium nodulans
KEGG pathway mno00311
Organism: Methylobacterium nodulans (Prokaryotes > Bacteria > Alphaproteobacteria > Methylobacterium)
Genes are placed on KEGG's reference pathway by orthology. The organism may not use every step.
Class: Metabolism > Biosynthesis of other secondary metabolites

Reactions:
  Penicillin => 6-Aminopenicillanate. Penicillin + H2O <=> Carboxylate + 6-Aminopenicillanate (R02170, EC 3.5.1.11). Catalysed by penicillin G amidase: Mnod_4754.
  Penicillin => Penicilloic acid. Penicillin + H2O <=> Penicilloic acid (R06363, EC 3.5.2.6). Catalysed by beta-lactamase class A: Mnod_1011.
